Organism: Avicennia marina
Source: MapMan bin assignment (PLAZA 5.0)

Factor (1):
MSTRG.15432

Factor (1):
MSTRG.2896

Factor (1):
MSTRG.4368

MapMan bin: Protein biosynthesis > ribosome biogenesis > small ribosomal subunit (SSU) > SSU processome > pre-40S ribosomal subunit nuclear assembly > MPP10 module
Identifier: 17.1.3.2.1.1
Parent bin: Protein biosynthesis > ribosome biogenesis > small ribosomal subunit (SSU) > SSU processome > pre-40S ribosomal subunit nuclear assembly
Child terms with annotated genes: Protein biosynthesis > ribosome biogenesis > small ribosomal subunit (SSU) > SSU processome > pre-40S ribosomal subunit nuclear assembly > MPP10 module > assembly factor (Imp3) (1); Protein biosynthesis > ribosome biogenesis > small ribosomal subunit (SSU) > SSU processome > pre-40S ribosomal subunit nuclear assembly > MPP10 module > assembly factor (Imp4) (1); Protein biosynthesis > ribosome biogenesis > small ribosomal subunit (SSU) > SSU processome > pre-40S ribosomal subunit nuclear assembly > MPP10 module > assembly factor (Mpp10) (1)
